Nitrate reduction (assimilation) in Photobacterium aquae

Class: Nitrogen metabolism. Proteins placed by automatic annotation (unreviewed entries).

Other members. Genes: ABT56_14310 (A0A0J1GY80)
